A KEGG organism pathway
Organism: Trichoderma atroviride (Eukaryotes > Fungi > Ascomycetes > Sordariomycetes)
The steps and any description are KEGG's general ones. This genome's genes are matched to them by orthology.

## Genes
TrAtP1_013351 (25776261): (RefSeq) uncharacterized protein [K01490; EC 3.5.4.6]
TrAtP1_003814 (25780277): (RefSeq) uncharacterized protein [K01490; EC 3.5.4.6]
TrAtP1_008265 (25775198): (RefSeq) uncharacterized protein [K01539; EC 7.2.2.13]
TrAtP1_002566 (25783822): (RefSeq) uncharacterized protein [K01539; EC 7.2.2.13]
TrAtP1_002624 (25780341): (RefSeq) uncharacterized protein [K01689; EC 4.2.1.11]
TrAtP1_007983 (25780767): (RefSeq) uncharacterized protein [K01689; EC 4.2.1.11]
TrAtP1_008189 (25779661): collagen type I alpha [K06236]
TrAtP1_012441 (25780079): myosin heavy chain 9/10/11/14 [K10352]
TrAtP1_008819 (25775214): F-actin-capping protein subunit alpha [K10364]
TrAtP1_003480 (25781533): F-actin-capping protein subunit beta [K10365]

This pathway is Cytoskeleton in muscle cells - Trichoderma atroviride.
KEGG pathway tatv04820
Class: Cellular Processes > Cell motility
